Pathway: C5-Branched dibasic acid metabolism - Methylophaga nitratireducenticrescens
KEGG pathway mej00660
Organism: Methylophaga nitratireducenticrescens (Prokaryotes > Bacteria > other Gammaproteobacteria > Methylophaga)
Derived from the reference map by orthology, which does not show that the pathway is active here.
Class: Metabolism > Carbohydrate metabolism

## Isoleucine biosynthesis, pyruvate => 2-oxobutanoate (module M00535, partly present)
Step 1: Pyruvate => (R)-2-Methylmalate. Reaction R07399. No gene is listed for this step.
Step 2: (R)-2-Methylmalate <=> 2-Methylmaleate. (R)-2-Methylmalate <=> 2-Methylmaleate + H2O (R03896, EC 4.2.1.35). Catalysed by 3-isopropylmalate/(R)-2-methylmalate dehydratase large subunit: leuC (Q7A_2503); 3-isopropylmalate/(R)-2-methylmalate dehydratase small subunit: leuD (Q7A_2201).
Step 3: 2-Methylmaleate <=> D-erythro-3-Methylmalate. 2-Methylmaleate + H2O <=> D-erythro-3-Methylmalate (R03898, EC 4.2.1.35). Catalysed by 3-isopropylmalate/(R)-2-methylmalate dehydratase large subunit: leuC; 3-isopropylmalate/(R)-2-methylmalate dehydratase small subunit: leuD.
Step 4: D-erythro-3-Methylmalate <=> 2-Oxobutanoate. 2-Oxobutanoate + CO2 + NADH + H+ <=> D-erythro-3-Methylmalate + NAD+ (R00994, EC 1.1.1.85). Catalysed by 3-isopropylmalate dehydrogenase: leuB (Q7A_2200).

## Further reactions
- Pyruvate => (S)-2-Acetolactate. (S)-2-Acetolactate + CO2 <=> 2 Pyruvate (R00226, EC 2.2.1.6). Catalysed by acetolactate synthase I/II/III large subunit: Q7A_419, ilvB (Q7A_2048), Q7A_2839; acetolactate synthase I/III small subunit: Q7A_2047.
- Itaconate <=> Itaconyl-CoA. ATP + Itaconate + CoA <=> ADP + Orthophosphate + Itaconyl-CoA (R02404, EC 6.2.1.5). Catalysed by succinyl-CoA synthetase alpha subunit: Q7A_1352; succinyl-CoA synthetase beta subunit: Q7A_1351.
